Organism: Aquirufa nivalisilvae. Proteins placed by automatic annotation (unreviewed entries).

Sub-pathway: L-serine from 3-phospho-D-glycerate
Step 1 of 3: phosphoglycerate dehydrogenase (EC 1.1.1.95); 2-oxoglutarate reductase (EC 1.1.1.399). Genes: serA (HME7025_00564, A0A2S2DST6)
  (2R)-3-phosphoglycerate + NAD(+) = 3-phosphooxypyruvate + NADH + H(+) [RHEA:12641]
  (R)-2-hydroxyglutarate + NAD(+) = 2-oxoglutarate + NADH + H(+) [RHEA:49612]
Step 2 of 3: phosphoserine transaminase (EC 2.6.1.52). Genes: serC (HME7025_00565, A0A2S2DUF1)
  O-phospho-L-serine + 2-oxoglutarate = 3-phosphooxypyruvate + L-glutamate [RHEA:14329]
  4-(phosphooxy)-L-threonine + 2-oxoglutarate = (R)-3-hydroxy-2-oxo-4-phosphooxybutanoate + L-glutamate [RHEA:16573]

Pathway: L-serine biosynthesis (amino-acid biosynthesis) in Aquirufa nivalisilvae.
